Drug metabolism - cytochrome P450 - Aphelocoma coerulescens (scrub jay)
KEGG pathway acoe00982
Organism: Aphelocoma coerulescens (scrub jay) (Eukaryotes > Animals > Birds > Passeriformes)
The steps and any description are KEGG's general ones. This genome's genes are matched to them by orthology.
Only part of this genome's gene assignments is listed here.
Class: Metabolism > Xenobiotics biodegradation and metabolism

[Reactions]
Morphine (BAN) => Morphine-3-glucuronide. Morphine + UDP-glucuronate <=> Morphine-3-glucuronide + UDP (R08262, EC 2.4.1.17). Catalysed by glucuronosyltransferase: 138113452, 138113456.
Morphine (BAN) => Morphine-6-glucuronide. Morphine + UDP-glucuronate <=> Morphine-6-glucuronide + UDP (R08263, EC 2.4.1.17). Catalysed by glucuronosyltransferase: 138113452, 138113456.
Codeine (USP) => Codeine-6-glucuronide. UDP-glucuronate + Codeine <=> UDP + Codeine-6-glucuronide (R08261, EC 2.4.1.17). Catalysed by glucuronosyltransferase: 138113452, 138113456.
Aldophosphamide => 4-Glutathionyl cyclophosphamide. Aldophosphamide + Glutathione <=> 4-Glutathionyl cyclophosphamide + H2O (R08280, EC 2.5.1.18). Catalysed by prostaglandin-H2 D-isomerase / glutathione transferase: HPGDS (138109517); glutathione S-transferase kappa 1: GSTK1 (138111771).
Aldophosphamide => Alcophosphamide. Aldophosphamide + NADH + H+ <=> Alcophosphamide + NAD+ (R08281, EC 1.1.1.1). Catalysed by S-(hydroxymethyl)glutathione dehydrogenase / alcohol dehydrogenase: 138109533; alcohol dehydrogenase 1/7: 138109536.
Aldophosphamide => Carboxyphosphamide. Aldophosphamide + NAD+ + H2O <=> Carboxyphosphamide + NADH + H+ (R08282, EC 1.2.1.5). Catalysed by aldehyde dehydrogenase (NAD(P)+): 138110738.
Aldophosphamide => Carboxyphosphamide. Aldophosphamide + NADP+ + H2O <=> Carboxyphosphamide + NADPH + H+ (R08283, EC 1.2.1.5). Catalysed by aldehyde dehydrogenase (NAD(P)+): 138110738.
2-Phenyl-1,3-propanediol monocarbamate => 3-Carbamoyl-2-phenylpropionaldehyde. 2-Phenyl-1,3-propanediol monocarbamate + NAD+ <=> 3-Carbamoyl-2-phenylpropionaldehyde + NADH + H+ (R08306, EC 1.1.1.1). Catalysed by S-(hydroxymethyl)glutathione dehydrogenase / alcohol dehydrogenase: 138109533; alcohol dehydrogenase 1/7: 138109536.
3-Carbamoyl-2-phenylpropionaldehyde => 3-Carbamoyl-2-phenylpropionic acid. 3-Carbamoyl-2-phenylpropionaldehyde + NAD+ + H2O <=> 3-Carbamoyl-2-phenylpropionic acid + NADH + H+ (R08307, EC 1.2.1.5). Catalysed by aldehyde dehydrogenase (NAD(P)+): 138110738.
4-Hydroxy-5-phenyltetrahydro-1,3-oxazin-2-one => 5-Phenyl-1,3-oxazinane-2,4-dione. 4-Hydroxy-5-phenyltetrahydro-1,3-oxazin-2-one + NAD+ <=> 5-Phenyl-1,3-oxazinane-2,4-dione + NADH + H+ (R08310, EC 1.1.1.1). Catalysed by S-(hydroxymethyl)glutathione dehydrogenase / alcohol dehydrogenase: 138109533; alcohol dehydrogenase 1/7: 138109536.
Didemethylcitalopram => Citalopram aldehyde. Didemethylcitalopram + H2O + Oxygen <=> Citalopram aldehyde + Ammonia + Hydrogen peroxide (R08348, EC 1.4.3.4). Catalysed by monoamine oxidase: MAOB (138115790), 138115947.
Citalopram aldehyde => Citalopram propionic acid. Citalopram aldehyde + H2O + Oxygen <=> Citalopram propionic acid + Hydrogen peroxide (R08349, EC 1.2.3.1). Catalysed by aldehyde oxidase: AOX1 (138113612).
Demethylcitalopram => Citalopram aldehyde. Demethylcitalopram + Oxygen + H2O <=> Citalopram aldehyde + Methylamine + Hydrogen peroxide (R08347, EC 1.4.3.4). Catalysed by monoamine oxidase: MAOB, 138115947.
Citalopram (USP/INN) => Citalopram aldehyde. Citalopram + Oxygen + H2O <=> Citalopram aldehyde + Dimethylamine + Hydrogen peroxide (R08346, EC 1.4.3.4). Catalysed by monoamine oxidase: MAOB, 138115947.
